L-arginine biosynthesis in Dysosmobacter welbionis

Class: Amino-acid biosynthesis. Proteins placed by automatic annotation (unreviewed entries).

Sub-pathway: N(2)-acetyl-L-ornithine from L-glutamate
Step 1 of 4: amino-acid N-acetyltransferase (EC 2.3.1.1); glutamate N-acetyltransferase (EC 2.3.1.35). Genes: argJ (EIO64_12010, A0A4D7ANZ7)
  L-glutamate + acetyl-CoA = N-acetyl-L-glutamate + CoA + H(+) [RHEA:24292]
  N(2)-acetyl-L-ornithine + L-glutamate = N-acetyl-L-glutamate + L-ornithine [RHEA:15349]
Step 2 of 4: acetylglutamate kinase (EC 2.7.2.8). Genes: argB (EIO64_12015, A0A4D7AQD5)
  N-acetyl-L-glutamate + ATP = N-acetyl-L-glutamyl 5-phosphate + ADP [RHEA:14629]
Step 3 of 4: N-acetyl-gamma-glutamyl-phosphate reductase (EC 1.2.1.38). Genes: argC (EIO64_12005, A0A4D7AJT9)
  N-acetyl-L-glutamate 5-semialdehyde + phosphate + NADP(+) = N-acetyl-L-glutamyl 5-phosphate + NADPH + H(+) [RHEA:21588]

Sub-pathway: carbamoyl phosphate from bicarbonate
Step 1 of 1: carbamoyl-phosphate synthase (glutamine-hydrolyzing) (EC 6.3.5.5). Genes: carA (EIO64_09875, A0A4D7AZY5)
  hydrogencarbonate + L-glutamine + 2 ATP + H2O = carbamoyl phosphate + L-glutamate + 2 ADP + phosphate + 2 H(+) [RHEA:18633]
  L-glutamine + H2O = L-glutamate + NH4(+) [RHEA:15889]
Step 1 of 1: carbamoyl-phosphate synthase (glutamine-hydrolyzing) (EC 6.3.5.5); carbamoyl-phosphate synthase (ammonia) (EC 6.3.4.16). Genes: dapF (EIO64_09870, A0A4D7APG3)
  hydrogencarbonate + L-glutamine + 2 ATP + H2O = carbamoyl phosphate + L-glutamate + 2 ADP + phosphate + 2 H(+) [RHEA:18633]
  hydrogencarbonate + NH4(+) + 2 ATP = carbamoyl phosphate + 2 ADP + phosphate + 2 H(+) [RHEA:18029]

Sub-pathway: L-arginine from L-ornithine and carbamoyl phosphate
Step 2 of 3: argininosuccinate synthase (EC 6.3.4.5). Genes: argG (EIO64_11995, A0A4D7B0S8)
  L-citrulline + L-aspartate + ATP = 2-(N(omega)-L-arginino)succinate + AMP + diphosphate + H(+) [RHEA:10932]
Step 3 of 3: argininosuccinate lyase (EC 4.3.2.1). Genes: argH (EIO64_12000, A0A4D7AQJ3)
  2-(N(omega)-L-arginino)succinate = fumarate + L-arginine [RHEA:24020]

Not placed at a step:
Other members. Genes: argR (EIO64_17945, A0A4D7B394)
